Biosynthesis of unsaturated fatty acids in Listeria ivanovii (strain ATCC BAA-678 / PAM 55)
Subsystem of Path2Models BMID000000140283, a genome-scale metabolic model of Listeria ivanovii (strain ATCC BAA-678 / PAM 55). It holds 5 reactions and 7 genes.
The model assigns no subsystems; reactions are grouped by the KEGG pathway of their KEGG reaction, so a group may be only a fragment of its pathway. Arrows are two-way because the pipeline did not curate directions.

- H(+) + NADH(2-) + (2E)-Octadecenoyl-[acp] <-> Octadecanoyl-[acyl-carrier protein] + NAD(+) in the intracellular. R07765 (EC 1.3.1.93), encoded by LIV_0917 or LIV_0753.
- H2O + (2E)-Octadecenoyl-[acp] <-> 3-Hydroxyoctadecanoyl-[acp] in the intracellular. R07764 (EC 4.2.1.134), encoded by LIV_2434.
- H(+) + 3-Oxostearoyl-[acp] + NADPH <-> 3-Hydroxyoctadecanoyl-[acp] + NADP(+) in the intracellular. R07763 (EC 1.1.1.100), encoded by LIV_0350 or LIV_1345 or LIV_1783.
- H(+) + 3-oxooctadecanoyl-CoA(4-) + NADPH <-> 3-hydroxyoctadecanoyl-CoA(4-) + NADP(+) in the intracellular. R07759 (EC 1.1.1.-, 1.1.1.211, 1.1.1.330), encoded by LIV_0350 or LIV_1345 or LIV_1783.
- CO(2) + 3-Oxostearoyl-[acp] + holo-[acyl-carrier protein] <-> carboxyacetyl-[acyl-carrier protein] + palmitoyl-[acyl-carrier protein] in the intracellular. R07762 (EC 2.3.1.179, 2.3.1.199, 2.3.1.41), encoded by LIV_2188.

Genes: LIV_0917, LIV_0753, LIV_2434, LIV_2188, LIV_0350, LIV_1345, LIV_1783